Riboflavin/FAD biosynthesis in Actinomarinicola tropica SCSIO 58843

Genome GCF_009650215.1 (Actinomycetota); 7 of 12 orthologous groups present.

- ribA, GTP cyclohydrolase II (COG0807; EC 3.5.4.25): GH723_RS08835 (WP_153761149.1, 422 aa)
  GTP + 4 H2O = 2,5-diamino-6-hydroxy-4-(5-phosphoribosylamino)-pyrimidine + formate + 2 phosphate + 3 H(+)
- RibD1, Diaminohydroxyphosphoribosylaminopyrimidine deaminase (COG0117; EC 3.5.4.26): GH723_RS08830 (WP_229023202.1, 354 aa)
  2,5-diamino-6-hydroxy-4-(5-phosphoribosylamino)-pyrimidine + H2O + H(+) = 5-amino-6-(5-phospho-D-ribosylamino)uracil + NH4(+)
- RibD2, 5-amino-6-(5-phosphoribosylamino)uracil reductase (COG1985; EC 1.1.1.193): GH723_RS07335 (WP_153759043.1, 267 aa), GH723_RS08830 (WP_229023202.1, 354 aa)
  5-amino-6-(5-phospho-D-ribitylamino)uracil + NADP(+) = 5-amino-6-(5-phospho-D-ribosylamino)uracil + NADPH + H(+)
- RibB, 3,4-dihydroxy-2-butanone 4-phosphate synthase (COG0108; EC 4.1.99.12): GH723_RS08835 (WP_153761149.1, 422 aa)
  D-ribulose 5-phosphate = (2S)-2-hydroxy-3-oxobutyl phosphate + formate + H(+)
- RibE, 6,7-dimethyl-8-ribityllumazine synthase (COG0054; EC 2.5.1.78): GH723_RS08840 (WP_229023219.1, 146 aa)
  (2S)-2-hydroxy-3-oxobutyl phosphate + 5-amino-6-(D-ribitylamino)uracil = 6,7-dimethyl-8-(1-D-ribityl)lumazine + phosphate + 2 H2O + H(+)
- RibC, Riboflavin synthase (COG0307; EC 2.5.1.9): GH723_RS07070 (WP_153758996.1, 191 aa)
  2 6,7-dimethyl-8-(1-D-ribityl)lumazine + H(+) = 5-amino-6-(D-ribitylamino)uracil + riboflavin
- RibF1, FAD synthase (COG0196; EC 2.7.7.2): GH723_RS07005 (WP_153758983.1, 315 aa)
  FMN + ATP + H(+) = FAD + diphosphate
Not found in this genome: gch3 (COG2429), ArfB (COG1402), RibCA (COG1731), RifK (COG1339), RibL (COG0615)
